Ubiquinone and other terpenoid-quinone biosynthesis in Staphylothermus marinus F1
Subsystem of KBase model GCF_000015945.1, a genome-scale metabolic model of Staphylothermus marinus F1. It holds 12 reactions.
The model file names no subsystems; reactions are grouped by the subsystem or pathway that their identifiers have in BiGG, VMH, KEGG or MetaCyc, so a group may be only a fragment of its pathway.

1. Chorismate hydroxymutase, EC 5.4.4.2, 5.4.99.6
   Chorismate → Isochorismate  (cytosol)
   KEGG R01717

2. L-Tyrosine:2-oxoglutarate aminotransferase, EC 2.6.1.1, 2.6.1.5, 2.6.1.57
   L-Glutamate + p-hydroxyphenylpyruvate → 2-Oxoglutarate + L-Tyrosine  (cytosol)
   KEGG R00734

3. rxn03397_c0, EC 2.1.1.201
   S-Adenosyl-L-methionine + 2-Octaprenyl-6-methoxy-1,4-benzoquinone → S-Adenosyl-homocysteine + H+ + 2-Octaprenyl-3-methyl-6-methoxy-1,4-benzoquinone  (cytosol)
   KEGG R04990

4. 2-Octaprenyl-3-methyl-6-methoxy-1,4-benzoquinone ,NADPH2:oxygen oxidoreductase, EC 1.14.13.-
   NADPH + O2 + H+ + 2-Octaprenyl-3-methyl-6-methoxy-1,4-benzoquinone → H2O + NADP + 2-Octaprenyl-3-methyl-5-hydroxy-6-methoxy-1,4-benzoquinone  (cytosol)
   KEGG R06146

5. 3-demethylubiquinone-9 3-o-methyltransferase, EC 2.1.1.64
   S-Adenosyl-L-methionine + 2-Octaprenyl-3-methyl-5-hydroxy-6-methoxy-1,4-benzoquinone → S-Adenosyl-homocysteine + H+ + Ubiquinone-8  (cytosol)
   KEGG R05614

6. all-trans-octaprenyl-diphosphate:4-hydroxybenzoate 3-octaprenyltransferase, EC 2.5.1.-, 2.5.1.39
   4-Hydroxybenzoate + Farnesylfarnesylgeraniol → PPi + H+ + 3-Octaprenyl-4-hydroxybenzoate  (cytosol)
   KEGG R05615

7. 3-octaprenyl-4-hydroxybenzoate carboxy-lyase, EC 4.1.1.-
   H+ + 3-Octaprenyl-4-hydroxybenzoate → CO2 + 2-Octaprenylphenol  (cytosol)
   KEGG R04986

8. rxn03394, EC 1.14.13.-
   NADPH + O2 + H+ + 2-Octaprenylphenol → H2O + NADP + 2-Octaprenyl-6-hydroxyphenol  (cytosol)
   KEGG R04987

9. S-adenosyl-L-methionine:3-(all-trans-octaprenyl)benzene-1,2-diol 2-O-methyltransferase, EC 2.1.1.222
   S-Adenosyl-L-methionine + 2-Octaprenyl-6-hydroxyphenol → S-Adenosyl-homocysteine + H+ + 2-Octaprenyl-6-methoxyphenol  (cytosol)
   KEGG R04988

10. (1R,6R)-6-hydroxy-2-succinylcyclohexa-2,4-diene-1-carboxylate hydrolyase (2-succinylbenzoate-forming), EC 4.2.1.113
   SHCHC → H2O + Succinylbenzoate  (cytosol)
   KEGG R04031

11. O-Succinylbenzoate:CoA ligase (AMP-forming), EC 6.2.1.26
   ATP + CoA + Succinylbenzoate → PPi + AMP + H+ + Succinylbenzoyl-CoA  (cytosol)
   KEGG R04030

12. O-Succinylbenzoyl-CoA 1,4-dihydroxy-2-naphthoate-lyase, EC 4.1.3.36
   Succinylbenzoyl-CoA → CoA + 1-4-Dihydroxy-2-naphthoate  (cytosol)
   KEGG R04150